Protoporphyrin-IX biosynthesis in Equus caballus

Class: Porphyrin-containing compound metabolism. Proteins placed by automatic annotation (unreviewed entries).

Sub-pathway: 5-aminolevulinate from glycine
Step 1 of 1: 5-aminolevulinate synthase (EC 2.3.1.37). Genes: ALAS1 (F7C6J5), ALAS2 (A0A5F5PQU3)
  succinyl-CoA + glycine + H(+) = 5-aminolevulinate + CO2 + CoA [RHEA:12921]

Sub-pathway: coproporphyrinogen-III from 5-aminolevulinate
Step 1 of 4: porphobilinogen synthase (EC 4.2.1.24). Genes: ALAD (F6VCE9)
  2 5-aminolevulinate = porphobilinogen + 2 H2O + H(+) [RHEA:24064]
Step 2 of 4: hydroxymethylbilane synthase (EC 2.5.1.61). Genes: HMBS (A0A3Q2H506)
  4 porphobilinogen + H2O = hydroxymethylbilane + 4 NH4(+) [RHEA:13185]
Step 3 of 4: uroporphyrinogen-III synthase (EC 4.2.1.75). Genes: UROS (F6SZ75)
  hydroxymethylbilane = uroporphyrinogen III + H2O [RHEA:18965]
Step 4 of 4: uroporphyrinogen decarboxylase (EC 4.1.1.37). Genes: UROD (F6ZR32)
  uroporphyrinogen III + 4 H(+) = coproporphyrinogen III + 4 CO2 [RHEA:19865]
  uroporphyrinogen I + 4 H(+) = coproporphyrinogen I + 4 CO2 [RHEA:31239]

Sub-pathway: protoporphyrinogen-IX from coproporphyrinogen-III (O2 route)
Step 1 of 1: coproporphyrinogen oxidase (EC 1.3.3.3). Genes: CPOX (F6X658)
  coproporphyrinogen III + O2 + 2 H(+) = protoporphyrinogen IX + 2 CO2 + 2 H2O [RHEA:18257]

Sub-pathway: protoporphyrin-IX from protoporphyrinogen-IX
Step 1 of 1: protoporphyrinogen oxidase (EC 1.3.3.4). Genes: USP21 (F6ZU26)
  protoporphyrinogen IX + 3 O2 = protoporphyrin IX + 3 H2O2 [RHEA:25576]

Not placed at a step:
Other members. Genes: HMBS (A0A3Q2H2I1)
